Pathway: Glycine, serine and threonine metabolism - Thermocoleostomius sinensis
KEGG pathway tsin00260
Organism: Thermocoleostomius sinensis (Prokaryotes > Bacteria > Cyanobacteriota > Thermocoleostomius)
Projected from a reference pathway through KEGG orthologs, so not all of it need apply to this organism.
Class: Metabolism > Amino acid metabolism

Serine is derived from 3-phospho-D-glycerate, an intermediate of glycolysis, and glycine is derived from serine. Threonine is an essential amino acid, which animals cannot synthesize. In bacteria and plants, threonine is derived from aspartate.

## Threonine biosynthesis, aspartate => homoserine => threonine (module M00018, complete in this genome)
(1) L-Aspartate => 4-Phospho-L-aspartate. ATP + L-Aspartate <=> ADP + 4-Phospho-L-aspartate (R00480, EC 2.7.2.4). Catalysed by aspartate kinase: OXH18_19105.
(2) 4-Phospho-L-aspartate => L-Aspartate 4-semialdehyde. L-Aspartate 4-semialdehyde + Orthophosphate + NADP+ <=> 4-Phospho-L-aspartate + NADPH + H+ (R02291, EC 1.2.1.11). Catalysed by aspartate-semialdehyde dehydrogenase: OXH18_19390.
(3) L-Aspartate 4-semialdehyde <=> L-Homoserine. L-Homoserine + NAD+ <=> L-Aspartate 4-semialdehyde + NADH + H+ (R01773, EC 1.1.1.3). Catalysed by homoserine dehydrogenase: OXH18_07920. Alternatively: L-Homoserine + NADP+ <=> L-Aspartate 4-semialdehyde + NADPH + H+ (R01775, EC 1.1.1.3). Catalysed by homoserine dehydrogenase: OXH18_07920.
(4) L-Homoserine => O-Phospho-L-homoserine. ATP + L-Homoserine <=> ADP + O-Phospho-L-homoserine (R01771, EC 2.7.1.39). Catalysed by homoserine kinase: thrB (OXH18_01010).
(5) O-Phospho-L-homoserine => L-Threonine. O-Phospho-L-homoserine + H2O <=> L-Threonine + Orthophosphate (R01466, EC 4.2.3.1). Catalysed by threonine synthase: thrC (OXH18_10500), thrC (OXH18_16860).

## Glycine cleavage system (module M00621, complete in this genome)
(1) Glycine + Lipoylprotein <=> [Protein]-S8-aminomethyldihydrolipoyllysine + CO2 (R03425, EC 1.4.4.2). Catalysed by glycine cleavage system P protein (glycine dehydrogenase): gcvP (OXH18_06805).
(2) [Protein]-S8-aminomethyldihydrolipoyllysine + Tetrahydrofolate <=> Dihydrolipoylprotein + 5,10-Methylenetetrahydrofolate + Ammonia (R04125, EC 2.1.2.10). Catalysed by glycine cleavage system T protein (aminomethyltransferase): gcvT (OXH18_12205).
(3) Dihydrolipoylprotein => Lipoylprotein. Dihydrolipoylprotein + NAD+ <=> Lipoylprotein + NADH + H+ (R03815, EC 1.8.1.4). Catalysed by dihydrolipoyl dehydrogenase: lpdA (OXH18_02765).
(4) From the substrate of step 2: Glycine + Tetrahydrofolate => Ammonia + 5,10-Methylenetetrahydrofolate. Glycine + Tetrahydrofolate + NAD+ <=> 5,10-Methylenetetrahydrofolate + Ammonia + CO2 + NADH + H+ (R01221, EC 1.4.1.27). Catalysed by glycine cleavage system P protein (glycine dehydrogenase): gcvP; dihydrolipoyl dehydrogenase: lpdA; glycine cleavage system T protein (aminomethyltransferase): gcvT; glycine cleavage system H protein: gcvH (OXH18_16775).

## Betaine degradation, bacteria, betaine => pyruvate (module M00975, partly present)
(1) Betaine => N,N-Dimethylglycine. Reaction R13016. No gene is listed for this step.
(2) N,N-Dimethylglycine => Sarcosine. Reaction R01564 or R01565 or R13028. No gene is listed for this step.
(3) Sarcosine => Glycine. Sarcosine + H2O + Oxygen <=> Glycine + Formaldehyde + Hydrogen peroxide (R00610, EC 1.5.3.1). Catalysed by sarcosine oxidase, subunit alpha: OXH18_21695; sarcosine oxidase, subunit beta: OXH18_21685; sarcosine oxidase, subunit delta: OXH18_21690; sarcosine oxidase, subunit gamma: OXH18_21700. Alternatively: Sarcosine + Tetrahydrofolate + Oxygen <=> Glycine + 5,10-Methylenetetrahydrofolate + Hydrogen peroxide (R12967, EC 1.5.3.24). Catalysed by sarcosine oxidase, subunit alpha: OXH18_21695; sarcosine oxidase, subunit beta: OXH18_21685; sarcosine oxidase, subunit delta: OXH18_21690; sarcosine oxidase, subunit gamma: OXH18_21700.
(4) Glycine <=> L-Serine. 5,10-Methylenetetrahydrofolate + Glycine + H2O <=> Tetrahydrofolate + L-Serine (R00945, EC 2.1.2.1). Catalysed by glycine hydroxymethyltransferase: OXH18_24185.
(5) L-Serine => Pyruvate. L-Serine <=> Pyruvate + Ammonia (R00220, EC 4.3.1.19). Catalysed by threonine dehydratase: ilvA (OXH18_09310).

## Serine biosynthesis, glycerate-3P => serine (module M00020, partly present)
(1) 3-Phospho-D-glycerate <=> 3-Phosphonooxypyruvate. 3-Phospho-D-glycerate + NAD+ <=> 3-Phosphonooxypyruvate + NADH + H+ (R01513, EC 1.1.1.95). Catalysed by D-3-phosphoglycerate dehydrogenase / 2-oxoglutarate reductase: serA (OXH18_01415).
(2) 3-Phosphonooxypyruvate <=> O-Phospho-L-serine. O-Phospho-L-serine + 2-Oxoglutarate <=> 3-Phosphonooxypyruvate + L-Glutamate (R04173, EC 2.6.1.52). Catalysed by phosphoserine aminotransferase: OXH18_06910.
(3) O-Phospho-L-serine => L-Serine. Reaction R00582. No gene is listed for this step.

## Further reactions
  L-Threonine <=> Glycine. L-Threonine <=> Glycine + Acetaldehyde (R00751, EC 4.1.2.48). Catalysed by threonine aldolase: OXH18_19950.
  Glycine <=> L-2-Amino-3-oxobutanoic acid. Acetyl-CoA + Glycine <=> CoA + L-2-Amino-3-oxobutanoic acid (R00371, EC 2.3.1.29). Catalysed by glycine C-acetyltransferase: OXH18_10230.
  Aminoacetone => Methylglyoxal. Aminoacetone + H2O + Oxygen <=> Methylglyoxal + Ammonia + Hydrogen peroxide (R02529, EC 1.4.3.21, 1.4.3.4). Catalysed by monoamine oxidase: OXH18_15970, OXH18_05950; primary-amine oxidase: OXH18_24305.
  Glycine <=> L-Allothreonine. L-Allothreonine <=> Glycine + Acetaldehyde (R06171, EC 4.1.2.48). Catalysed by threonine aldolase: OXH18_19950.
  L-Threonine => 2-Oxobutanoate. L-Threonine <=> 2-Oxobutanoate + Ammonia (R00996, EC 4.3.1.19). Catalysed by threonine dehydratase: ilvA.
  L-Serine => L-Tryptophan. L-Serine + Indoleglycerol phosphate <=> L-Tryptophan + D-Glyceraldehyde 3-phosphate + H2O (R02722, EC 4.2.1.20). Catalysed by tryptophan synthase alpha chain: trpA (OXH18_19435); tryptophan synthase beta chain: trpB (OXH18_10325).
  D-Glycerate => 3-Phospho-D-glycerate. ATP + D-Glycerate <=> ADP + 3-Phospho-D-glycerate (R01514, EC 2.7.1.31). Catalysed by D-glycerate 3-kinase: OXH18_21495.
  2-Phospho-D-glycerate <=> 3-Phospho-D-glycerate (R01518, EC 5.4.2.11, 5.4.2.12). Catalysed by 2,3-bisphosphoglycerate-dependent phosphoglycerate mutase: OXH18_04660; 2,3-bisphosphoglycerate-independent phosphoglycerate mutase: gpmI (OXH18_17090).

## Modules complete in this genome
  Threonine biosynthesis, aspartate => homoserine => threonine (M00018)
  Glycine cleavage system (M00621)
